Organism: Brenneria goodwinii. Proteins placed by automatic annotation (unreviewed entries).

Sub-pathway: acetyl-CoA from acetate
Step 1 of 2: acetate kinase (EC 2.7.2.1). Genes: ackA (BN1221_03179c, A0A0G4JYE2)
  acetate + ATP = acetyl phosphate + ADP [RHEA:11352]
Step 2 of 2: phosphate acetyltransferase (EC 2.3.1.8). Genes: BN1221_03178c (A0A0G4JXM5)
  acetyl-CoA + phosphate = acetyl phosphate + CoA [RHEA:19521]

Pathway: acetyl-CoA biosynthesis (metabolic intermediate biosynthesis) in Brenneria goodwinii.
